Organism: Helicobacter winghamensis. Proteins placed by automatic annotation (unreviewed entries).

Other members. Genes: lspA (BCM31_00380, A0A2N3PHV7)

Pathway: lipoprotein biosynthesis (signal peptide cleavage) (protein modification) in Helicobacter winghamensis.
